Phospholipid biosynthesis in Ottowia oryzae KADR8-3

Genome GCF_003008535.1 (Betaproteobacteria); 7 of 8 orthologous groups present.

- PlsC, 1-acyl-sn-glycerol-3-phosphate acyltransferase (COG0204; EC 2.3.1.51): C6570_RS04240 (WP_106702111.1, 257 aa), C6570_RS05590 (WP_106702343.1, 653 aa), C6570_RS06910 (WP_106702566.1, 252 aa), C6570_RS12180 (WP_106703455.1, 267 aa)
  a 1-acyl-sn-glycero-3-phosphate + an acyl-CoA = a 1,2-diacyl-sn-glycero-3-phosphate + CoA
- CdsA, CDP-diglyceride synthetase (COG0575; EC 2.7.7.41): C6570_RS14060 (WP_106703782.1, 287 aa)
  a 1,2-diacyl-sn-glycero-3-phosphate + CTP + H(+) = a CDP-1,2-diacyl-sn-glycerol + diphosphate
- Cls, Phosphatidylserine/phosphatidylglycerophosphate/cardiolipin synthase (COG1502; EC 2.7.8.8): C6570_RS00120 (WP_106700935.1, 571 aa), C6570_RS04570 (WP_106702168.1, 526 aa), C6570_RS10075 (WP_106703084.1, 421 aa), C6570_RS15415 (WP_106704001.1, 496 aa), C6570_RS15910 (WP_106704083.1, 488 aa), C6570_RS16340 (WP_106704158.1, 484 aa)
  a CDP-1,2-diacyl-sn-glycerol + L-serine = a 1,2-diacyl-sn-glycero-3-phospho-L-serine + CMP + H(+)
- Psd, Phosphatidylserine decarboxylase (COG0688; EC 4.1.1.65): C6570_RS05215 (WP_106702281.1, 282 aa)
  a 1,2-diacyl-sn-glycero-3-phospho-L-serine + H(+) = a 1,2-diacyl-sn-glycero-3-phosphoethanolamine + CO2
- PgsA, Phosphatidylglycerophosphate synthase (COG0558; EC 2.7.8.5): C6570_RS14165 (WP_106703796.1, 188 aa)
  a CDP-1,2-diacyl-sn-glycerol + sn-glycerol 3-phosphate = a 1,2-diacyl-sn-glycero-3-phospho-(1'-sn-glycero-3'-phosphate) + CMP + H(+)
- PgpA, Phosphatidylglycerophosphatase A (COG1267; EC 3.1.3.27): C6570_RS05255 (WP_106704526.1, 157 aa)
  a 1,2-diacyl-sn-glycero-3-phospho-(1'-sn-glycero-3'-phosphate) + H2O = a 1,2-diacyl-sn-glycero-3-phospho-(1'-sn-glycerol) + phosphate
- PgpB, Membrane-associated phospholipid phosphatase (COG0671; EC 3.1.3.27): C6570_RS05860 (WP_164675497.1, 275 aa), C6570_RS08590 (WP_106702834.1, 296 aa)
  a 1,2-diacyl-sn-glycero-3-phospho-(1'-sn-glycero-3'-phosphate) + H2O = a 1,2-diacyl-sn-glycero-3-phospho-(1'-sn-glycerol) + phosphate
Not found in this genome: PlsB (COG2937)
